Organism: Streptomonospora nanhaiensis. Proteins placed by automatic annotation (unreviewed entries).

Member: glycerol-3-phosphate dehydrogenase [NAD(P)(+)] (EC 1.1.1.94); glycerol-3-phosphate dehydrogenase (NAD(+)) (EC 1.1.1.8). Genes: gpsA (HNR12_002014, A0A853BM35)
  sn-glycerol 3-phosphate + NAD(+) = dihydroxyacetone phosphate + NADH + H(+) [RHEA:11092]
  sn-glycerol 3-phosphate + NADP(+) = dihydroxyacetone phosphate + NADPH + H(+) [RHEA:11096]

Pathway: glycerophospholipid metabolism (membrane lipid metabolism) in Streptomonospora nanhaiensis.
